Basal transcription factors - Galendromus occidentalis (western predatory mite)
KEGG pathway goe03022
Organism: Galendromus occidentalis (western predatory mite) (Eukaryotes > Animals > other Arthropods > Chelicerates)
Genes are placed on KEGG's reference pathway by orthology. The organism may not use every step.
Class: Genetic Information Processing > Transcription

Genes:
* TfIIA-L (100904913): transcription initiation factor IIA subunit 1 [K03122]
* 100900173: transcription initiation factor IIA subunit 2 [K03123]
* 100900349: transcription initiation factor IIA subunit 2-like [K03123]
* TfIIB (100900261): transcription initiation factor IIB [K03124]
* 100901956: TATA box-binding protein-like protein 1 [K03120]
* 100902064: TATA-box-binding protein [K03120]
* Taf1 (100904619): transcription initiation factor TFIID subunit 1 [K03125; EC 2.3.1.48, 2.7.11.1]
* Taf2 (100897208): transcription initiation factor TFIID subunit 2 [K03128]
* 100899147: transcription initiation factor TFIID subunit 7 [K03132]
* 100905720: transcription initiation factor TFIID subunit 7 [K03132]
* 100904745: transcription initiation factor TFIID subunit 8-like [K14649]
* Taf10 (100900122): transcription initiation factor TFIID subunit 10 [K03134]
* 100901659: transcription initiation factor TFIID subunit 5 [K03130]
* Taf4 (100900110): transcription initiation factor TFIID subunit 4 [K03129]
* Taf12 (100898121): LOW QUALITY PROTEIN: transcription initiation factor TFIID subunit 12 [K03126]
* 100906652: transcription initiation factor TFIID subunit 6 [K03131]
* Taf9 (100899513): transcription initiation factor TFIID subunit 9B [K14535]
* Taf11 (100898595): transcription initiation factor TFIID subunit 11 [K03135]
* Taf13 (100901589): transcription initiation factor TFIID subunit 13 [K03127]
* 100901729: transcription initiation factor TFIID subunit 13 [K03127]
* TfIIEalpha (100906334): general transcription factor IIE subunit 1 [K03136]
* TfIIEbeta (100897691): general transcription factor IIE subunit 2 [K03137]
* TfIIFalpha (100902988): general transcription factor IIF subunit 1 [K03138]
* TfIIFbeta (100904686): general transcription factor IIF subunit 2 [K03139; EC 5.6.2.-]
* Tfb1 (100901709): general transcription factor IIH subunit 1 [K03141]
* Ssl1 (100904880): general transcription factor IIH subunit 2 [K03142]
* Tfb4 (100899172): general transcription factor IIH subunit 3 [K03143]
* mrn (100908407): general transcription factor IIH subunit 4 [K03144]
* hay (100902933): general transcription and DNA repair factor IIH helicase subunit XPB [K10843; EC 5.6.2.4]
* 100906965: LOW QUALITY PROTEIN: general transcription and DNA repair factor IIH helicase subunit XPD-like [K10844; EC 5.6.2.3]
* Cdk7 (100903518): cyclin-dependent kinase 7 [K02202; EC 2.7.11.22, 2.7.11.23]
* Mat1 (100901157): CDK-activating kinase assembly factor MAT1 [K10842]
* CycH (100904149): cyclin-H [K06634]
